L-leucine biosynthesis in Phenylobacterium kunshanense

Class: Amino-acid biosynthesis. Proteins placed by automatic annotation (unreviewed entries).

Sub-pathway: L-leucine from 3-methyl-2-oxobutanoate
Step 1 of 4: 2-isopropylmalate synthase (EC 2.3.3.13). Genes: leuA (DJ019_09555, A0A328BHQ3)
  3-methyl-2-oxobutanoate + acetyl-CoA + H2O = (2S)-2-isopropylmalate + CoA + H(+) [RHEA:21524]
Step 2 of 4: 3-isopropylmalate dehydratase (EC 4.2.1.33). Genes: leuD (DJ019_05630, A0A328BJT1), leuC (DJ019_05640, A0A328BS28)
  (2R,3S)-3-isopropylmalate = (2S)-2-isopropylmalate [RHEA:32287]
Step 3 of 4: 3-isopropylmalate dehydrogenase (EC 1.1.1.85). Genes: leuB (DJ019_05620, A0A328BLU1)
  (2R,3S)-3-isopropylmalate + NAD(+) = 4-methyl-2-oxopentanoate + CO2 + NADH [RHEA:32271]
Step 4 of 4: branched-chain-amino-acid transaminase (EC 2.6.1.42). Genes: ilvE (DJ019_13580, A0A328BBT8)
  L-valine + 2-oxoglutarate = 3-methyl-2-oxobutanoate + L-glutamate [RHEA:24813]
  L-leucine + 2-oxoglutarate = 4-methyl-2-oxopentanoate + L-glutamate [RHEA:18321]
  L-isoleucine + 2-oxoglutarate = (S)-3-methyl-2-oxopentanoate + L-glutamate [RHEA:24801]
